A KEGG organism pathway
Organism: Lactobacillus apis (Prokaryotes > Bacteria > Bacilli > Lactobacillus)
Derived from the reference map by orthology, which does not show that the pathway is active here.
Only part of this genome's gene assignments is listed here.

## Genes
* DKL56_04445: molecular chaperone DnaK [K04043]
* groL (DKL56_05510): chaperonin GroEL [K04077; EC 5.6.1.7]

The pathway described above: Integrated stress response (ISR) signaling pathway - Lactobacillus apis
KEGG pathway lapi04156
Class: Cellular Processes > Cell growth and death
